Secondary metabolism > betaines > glycinebetaine biosynthesis
Phyllostachys edulis, MapMan bin assignment (PLAZA 5.0)

Identifier: 9.3.1
Parent bin: Secondary metabolism > betaines
Child terms with annotated genes: Secondary metabolism > betaines > glycinebetaine biosynthesis > choline monooxygenase (3); Secondary metabolism > betaines > glycinebetaine biosynthesis > betaine-aldehyde dehydrogenase (3)

Secondary metabolism > betaines > glycinebetaine biosynthesis > choline monooxygenase (3):
- PH02Gene17712
- PH02Gene09721
- PH02Gene05400

Secondary metabolism > betaines > glycinebetaine biosynthesis > betaine-aldehyde dehydrogenase (3):
- PH02Gene03981
- PH02Gene40214
- PH02Gene24358
